Organism: Candidatus Sulfurimonas marisnigri. Proteins placed by automatic annotation (unreviewed entries).

Sub-pathway: CDP-diacylglycerol from sn-glycerol 3-phosphate
Step 2 of 3: 1-acylglycerol-3-phosphate O-acyltransferase (EC 2.3.1.51). Genes: HUE87_02275 (A0A7S7M158), HUE87_01250 (A0A7S7M294)
  a 1-acyl-sn-glycero-3-phosphate + an acyl-CoA = a 1,2-diacyl-sn-glycero-3-phosphate + CoA [RHEA:19709]
Step 3 of 3: phosphatidate cytidylyltransferase (EC 2.7.7.41). Genes: HUE87_00460 (A0A7S7M0B3)
  a 1,2-diacyl-sn-glycero-3-phosphate + CTP + H(+) = a CDP-1,2-diacyl-sn-glycerol + diphosphate [RHEA:16229]

Pathway: CDP-diacylglycerol biosynthesis (phospholipid metabolism) in Candidatus Sulfurimonas marisnigri.
